Protein homeostasis > ubiquitin-proteasome system > membrane-associated protein degradation > ER-associated protein degradation (ERAD) > HRD1 E3 ubiquitin ligase complex > associated plant-specific component EBS7
Pisum sativum, MapMan bin assignment (PLAZA 5.0)

Identifier: 19.2.4.2.1.5
Parent bin: Protein homeostasis > ubiquitin-proteasome system > membrane-associated protein degradation > ER-associated protein degradation (ERAD) > HRD1 E3 ubiquitin ligase complex

Genes assigned to this bin (1):
- Psat1g145480
